L-serine biosynthesis in Streptomyces adustus

Class: Amino-acid biosynthesis. Proteins placed by automatic annotation (unreviewed entries).

Sub-pathway: L-serine from 3-phospho-D-glycerate
Step 1 of 3: phosphoglycerate dehydrogenase (EC 1.1.1.95); 2-oxoglutarate reductase (EC 1.1.1.399). Genes: FNH09_12790 (A0A5N8VAT2)
  (2R)-3-phosphoglycerate + NAD(+) = 3-phosphooxypyruvate + NADH + H(+) [RHEA:12641]
  (R)-2-hydroxyglutarate + NAD(+) = 2-oxoglutarate + NADH + H(+) [RHEA:49612]
Step 2 of 3: phosphoserine transaminase (EC 2.6.1.52). Genes: serC (FNH09_46230, A0A5N8VU64)
  O-phospho-L-serine + 2-oxoglutarate = 3-phosphooxypyruvate + L-glutamate [RHEA:14329]
  4-(phosphooxy)-L-threonine + 2-oxoglutarate = (R)-3-hydroxy-2-oxo-4-phosphooxybutanoate + L-glutamate [RHEA:16573]
Step 3 of 3: phosphoserine phosphatase (EC 3.1.3.3). Genes: serB (FNH09_27350, A0A5N8VHV4)
  O-phospho-D-serine + H2O = D-serine + phosphate [RHEA:24873]
  O-phospho-L-serine + H2O = L-serine + phosphate [RHEA:21208]
